Organism: Carpinus fangiana
Source: MapMan bin assignment (PLAZA 5.0)

Genes assigned to this bin (4):
Cfa000295, Cfa014755, Cfa015432, Cfa019587

MapMan bin: RNA processing > organelle machinery > RNA modification > C-to-U RNA editing > RNA editing factor (MORF)
Identifier: 16.11.3.3.1
Parent bin: RNA processing > organelle machinery > RNA modification > C-to-U RNA editing
